Pathway: Pantothenate and CoA biosynthesis - Fretibacter rubidus
KEGG pathway frb00770
Organism: Fretibacter rubidus (Prokaryotes > Bacteria > Alphaproteobacteria > Fretibacter)
The steps and any description are KEGG's general ones. This genome's genes are matched to them by orthology.
Only part of this genome's gene assignments is listed here.
Class: Metabolism > Metabolism of cofactors and vitamins

[Pantothenate biosynthesis, valine/L-aspartate => pantothenate (module M00119, complete in this genome)]
Step 1: L-Valine <=> 3-Methyl-2-oxobutanoic acid. Reaction R01214.
Step 2: 3-Methyl-2-oxobutanoic acid => 2-Dehydropantoate. 5,10-Methylenetetrahydrofolate + 3-Methyl-2-oxobutanoic acid + H2O <=> Tetrahydrofolate + 2-Dehydropantoate (R01226, EC 2.1.2.11). Catalysed by 3-methyl-2-oxobutanoate hydroxymethyltransferase: panB (AB6B37_01275).
Step 3: 2-Dehydropantoate <=> (R)-Pantoate. Reaction R02472.
Step 4: New starting compound: L-Aspartate => beta-Alanine. L-Aspartate <=> beta-Alanine + CO2 (R00489, EC 4.1.1.11). Catalysed by aspartate 1-decarboxylase: panD (AB6B37_06260).
Step 5: (R)-Pantoate + beta-Alanine => Pantothenate. ATP + (R)-Pantoate + beta-Alanine <=> AMP + Diphosphate + Pantothenate (R02473, EC 6.3.2.1). Catalysed by pantoate--beta-alanine ligase: panC (AB6B37_11930).

[Further reactions]
Pantetheine 4'-phosphate <=> Dephospho-CoA. ATP + Pantetheine 4'-phosphate <=> Diphosphate + Dephospho-CoA (R03035, EC 2.7.7.3). Catalysed by pantetheine-phosphate adenylyltransferase: coaD (AB6B37_09210).
Dephospho-CoA => CoA. ATP + Dephospho-CoA <=> ADP + CoA (R00130, EC 2.7.1.24). Catalysed by dephospho-CoA kinase: coaE (AB6B37_14585).
Pantetheine 4'-phosphate <=> Dephospho-CoA. Dephospho-CoA + H2O <=> Pantetheine 4'-phosphate + AMP (R03036, EC 3.6.1.9). Catalysed by nucleoside triphosphate diphosphatase: mazG (AB6B37_04900).
CoA + Apo-[acyl-carrier protein] => Acyl-carrier protein + Adenosine 3',5'-bisphosphate. CoA + Apo-[acyl-carrier protein] <=> Adenosine 3',5'-bisphosphate + Acyl-carrier protein (R01625, EC 2.7.8.7). Catalysed by holo-[acyl-carrier protein] synthase: acpS (AB6B37_07535).
Pyruvate => (S)-2-Acetolactate. (S)-2-Acetolactate + CO2 <=> 2 Pyruvate (R00226, EC 2.2.1.6). Catalysed by acetolactate synthase I/II/III large subunit: ilvG (AB6B37_09790).
(S)-2-Acetolactate => (R)-2,3-Dihydroxy-3-methylbutanoate. (R)-2,3-Dihydroxy-3-methylbutanoate + NADP+ <=> (S)-2-Acetolactate + NADPH + H+ (R04439, EC 1.1.1.86). Catalysed by ketol-acid reductoisomerase: ilvC (AB6B37_09795).

[Modules complete in this genome]
Valine/isoleucine biosynthesis, pyruvate => valine / 2-oxobutanoate => isoleucine (M00019)
Pantothenate biosynthesis, valine/L-aspartate => pantothenate (M00119)
Coenzyme A biosynthesis, pantothenate => CoA (M00120)
